L-histidine degradation into L-glutamate in Waddlia chondrophila WSU 86-1044

Class: Amino-acid degradation. Proteins placed by automatic annotation (unreviewed entries).

Sub-pathway: N-formimidoyl-L-glutamate from L-histidine
Step 1 of 3: histidine ammonia-lyase (EC 4.3.1.3). Genes: hutH (wcw_1059, D6YWA7)
  L-histidine = trans-urocanate + NH4(+) [RHEA:21232]
Step 2 of 3: urocanate hydratase (EC 4.2.1.49). Genes: hutU (wcw_1058, D6YWA6)
  4-imidazolone-5-propanoate = trans-urocanate + H2O [RHEA:13101]

Sub-pathway: L-glutamate from N-formimidoyl-L-glutamate (hydrolase route)
Step 1 of 1: formimidoylglutamase (EC 3.5.3.8). Genes: hutG (wcw_1056, D6YWA4)
  N-formimidoyl-L-glutamate + H2O = formamide + L-glutamate [RHEA:22492]
